Coenzyme metabolism > prenylquinone biosynthesis > plastoquinone biosynthesis
Oryza brachyantha, MapMan bin assignment (PLAZA 5.0)

Identifier: 7.8.4
Parent bin: Coenzyme metabolism > prenylquinone biosynthesis
Child terms with annotated genes: Coenzyme metabolism > prenylquinone biosynthesis > plastoquinone biosynthesis > homogentisate solanesyltransferase (HST) (1); Coenzyme metabolism > prenylquinone biosynthesis > plastoquinone biosynthesis > MSBQ-methyltransferase (APG1) (1)

Coenzyme metabolism > prenylquinone biosynthesis > plastoquinone biosynthesis > homogentisate solanesyltransferase (HST) (1):
OB07G25550

Coenzyme metabolism > prenylquinone biosynthesis > plastoquinone biosynthesis > MSBQ-methyltransferase (APG1) (1):
- OB12G25650
